Organism: Cucumis melo. Proteins placed by automatic annotation (unreviewed entries).

Sub-pathway: sucrose from D-fructose 6-phosphate and UDP-alpha-D-glucose
Step 1 of 2: sucrose-phosphate synthase (EC 2.4.1.14). Genes: Q1HBA9, Q2HYI0, LOC103485403 (A0A1S3B2F1), LOC103487408 (A0A1S3B9Y7), LOC103496894 (A0A1S3C4F1)
  beta-D-fructose 6-phosphate + UDP-alpha-D-glucose = sucrose 6(F)-phosphate + UDP + H(+) [RHEA:22172]
Step 2 of 2: sucrose-phosphate phosphatase (EC 3.1.3.24). Genes: LOC103486711 (A0A1S3B712), LOC103489356 (A0A1S3BF92)
  sucrose 6(F)-phosphate + H2O = sucrose + phosphate [RHEA:19289]

Pathway: sucrose biosynthesis (glycan biosynthesis) in Cucumis melo.
